Organism: Cardamine hirsuta
Source: MapMan bin assignment (PLAZA 5.0)

Genes assigned to this bin (1):
- CARHR084880

MapMan bin: RNA processing > pre-mRNA splicing > U12-type-intron-specific minor spliceosome > U11/U12 small nuclear ribonucleoprotein particle (snRNP) > RNA chaperone (U11/U12-31K)
Identifier: 16.2.4.2.3
Parent bin: RNA processing > pre-mRNA splicing > U12-type-intron-specific minor spliceosome > U11/U12 small nuclear ribonucleoprotein particle (snRNP)
